Iron-sulfur cluster biosynthesis in Pollutimonas bauzanensis

Class: Cofactor biosynthesis. Proteins placed by automatic annotation (unreviewed entries).

Member: cysteine desulfurase (EC 2.8.1.7). Genes: iscS (SAMN04488135_10976, A0A1M5YH65)
  (sulfur carrier)-H + L-cysteine = (sulfur carrier)-SH + L-alanine [RHEA:43892]
